A KEGG organism pathway
Organism: Ornithinimicrobium faecis (Prokaryotes > Bacteria > Actinomycetota > Ornithinimicrobium)
Projected from a reference pathway through KEGG orthologs, so not all of it need apply to this organism.

Reaction sequence 1:
1) Tetrahydrofolate <=> 5,10-Methylenetetrahydrofolate. 5,10-Methylenetetrahydrofolate + Glycine + H2O <=> Tetrahydrofolate + L-Serine (R00945, EC 2.1.2.1). Catalysed by glycine hydroxymethyltransferase: NF556_17335.
2) 5,10-Methylenetetrahydrofolate <=> 5,10-Methenyltetrahydrofolate. 5,10-Methylenetetrahydrofolate + NADP+ <=> 5,10-Methenyltetrahydrofolate + NADPH (R01220, EC 1.5.1.5). Catalysed by methylenetetrahydrofolate dehydrogenase (NADP+) / methenyltetrahydrofolate cyclohydrolase: NF556_14315.
3) 5,10-Methenyltetrahydrofolate <=> 10-Formyltetrahydrofolate. 5,10-Methenyltetrahydrofolate + H2O <=> 10-Formyltetrahydrofolate + H+ (R01655, EC 3.5.4.9). Catalysed by methylenetetrahydrofolate dehydrogenase (NADP+) / methenyltetrahydrofolate cyclohydrolase: NF556_14315.
4) 10-Formyltetrahydrofolate <=> Tetrahydrofolate. Tetrahydrofolate + Formate + ATP <=> ADP + Orthophosphate + 10-Formyltetrahydrofolate (R00943, EC 6.3.4.3). Catalysed by formate--tetrahydrofolate ligase: NF556_18125.

Reaction sequence 2 (genes listed for only part of it):
1) L-Methionine => S-Adenosyl-L-methionine. Orthophosphate + Diphosphate + S-Adenosyl-L-methionine <=> ATP + L-Methionine + H2O (R00177, EC 2.5.1.6). Catalysed by S-adenosylmethionine synthetase: metK (NF556_11805).
2) S-Adenosyl-L-methionine => S-Adenosyl-L-homocysteine. Reaction R04858. No gene is listed for this step.
3) S-Adenosyl-L-homocysteine => L-Homocysteine. S-Adenosyl-L-homocysteine + H2O <=> Adenosine + L-Homocysteine (R00192, EC 3.13.2.1). Catalysed by adenosylhomocysteinase: ahcY (NF556_13925).
4) L-Serine + L-Homocysteine => L-Cystathionine. L-Serine + L-Homocysteine <=> L-Cystathionine + H2O (R01290, EC 4.2.1.22). Catalysed by cystathionine beta-synthase: NF556_12320.

Further reactions:
- 5-Methyltetrahydrofolate <=> Tetrahydrofolate. 5-Methyltetrahydrofolate + L-Homocysteine <=> Tetrahydrofolate + L-Methionine (R00946, EC 2.1.1.13). Catalysed by 5-methyltetrahydrofolate--homocysteine methyltransferase: metH (NF556_03280).
- Tetrahydrofolate <=> 5,10-Methylenetetrahydrofolate. [Protein]-S8-aminomethyldihydrolipoyllysine + Tetrahydrofolate <=> Dihydrolipoylprotein + 5,10-Methylenetetrahydrofolate + Ammonia (R04125, EC 2.1.2.10). Catalysed by glycine cleavage system T protein (aminomethyltransferase): gcvT (NF556_08275).
- 5,10-Methylenetetrahydrofolate <=> Dihydrofolate. dUMP + 5,10-Methylenetetrahydrofolate <=> Dihydrofolate + dTMP (R02101, EC 2.1.1.45). Catalysed by thymidylate synthase: NF556_14805.
- Dihydrofolate <=> Tetrahydrofolate. Tetrahydrofolate + NAD+ <=> Dihydrofolate + NADH + H+ (R00936, EC 1.5.1.3). Catalysed by dihydrofolate reductase: NF556_14810.
- Dihydrofolate <=> Tetrahydrofolate. Tetrahydrofolate + NADP+ <=> Dihydrofolate + NADPH + H+ (R00939, EC 1.5.1.3). Catalysed by dihydrofolate reductase: NF556_14810.
- 5,10-Methenyltetrahydrofolate => Folinic acid. Folinic acid <=> 5,10-Methenyltetrahydrofolate + H2O (R02300, EC 2.1.2.10). Catalysed by glycine cleavage system T protein (aminomethyltransferase): gcvT.
- Folinic acid => 5,10-Methenyltetrahydrofolate. ATP + Folinic acid + H+ <=> ADP + Orthophosphate + 5,10-Methenyltetrahydrofolate (R02301, EC 6.3.3.2). Catalysed by 5-formyltetrahydrofolate cyclo-ligase: NF556_18220.
- 5,10-Methenyltetrahydrofolate => Tetrahydrofolate. 5'-Phosphoribosylglycinamide + 5,10-Methenyltetrahydrofolate + H2O <=> 5'-Phosphoribosyl-N-formylglycinamide + Tetrahydrofolate (R04326, EC 2.1.2.2). Catalysed by phosphoribosylglycinamide formyltransferase 1: purN (NF556_14330), NF556_19380.
- 10-Formyltetrahydrofolate => Tetrahydrofolate. 10-Formyltetrahydrofolate + H2O <=> Formate + Tetrahydrofolate (R00944, EC 3.5.1.10). Catalysed by formyltetrahydrofolate deformylase: purU (NF556_01610), purU (NF556_20895).
- 10-Formyltetrahydrofolate <=> Tetrahydrofolate. 10-Formyltetrahydrofolate + 5'-Phosphoribosylglycinamide <=> Tetrahydrofolate + 5'-Phosphoribosyl-N-formylglycinamide (R04325, EC 2.1.2.2). Catalysed by phosphoribosylglycinamide formyltransferase 1: purN, NF556_19380.
- 10-Formyltetrahydrofolate <=> Tetrahydrofolate. 10-Formyltetrahydrofolate + 1-(5'-Phosphoribosyl)-5-amino-4-imidazolecarboxamide <=> Tetrahydrofolate + 1-(5'-Phosphoribosyl)-5-formamido-4-imidazolecarboxamide (R04560, EC 2.1.2.3). Catalysed by phosphoribosylaminoimidazolecarboxamide formyltransferase / IMP cyclohydrolase: purH (NF556_14325).
- Folate => Tetrahydrofolate. Tetrahydrofolate + 2 NAD+ <=> Folate + 2 NADH + 2 H+ (R00937, EC 1.5.1.3). Catalysed by dihydrofolate reductase: NF556_14810.
- Folate => Tetrahydrofolate. Tetrahydrofolate + 2 NADP+ <=> Folate + 2 NADPH + 2 H+ (R00940, EC 1.5.1.3). Catalysed by dihydrofolate reductase: NF556_14810.
- Folate <=> Dihydrofolate. Dihydrofolate + NAD+ <=> Folate + NADH + H+ (R02235, EC 1.5.1.3). Catalysed by dihydrofolate reductase: NF556_14810.
- Folate <=> Dihydrofolate. Dihydrofolate + NADP+ <=> Folate + NADPH + H+ (R02236, EC 1.5.1.3). Catalysed by dihydrofolate reductase: NF556_14810.

Other genes on the map:
- gcvP (NF556_10570): (GenBank) aminomethyl-transferring glycine dehydrogenase [K00281; EC 1.4.4.2]
- lpdA (NF556_02620): (GenBank) dihydrolipoyl dehydrogenase [K00382; EC 1.8.1.4]
- lpdA (NF556_08255): (GenBank) dihydrolipoyl dehydrogenase [K00382; EC 1.8.1.4]
- gcvH (NF556_10545): glycine cleavage system H protein [K02437]

Name of this pathway: One carbon pool by folate - Ornithinimicrobium faecis
KEGG pathway ofa00670
Class: Metabolism > Metabolism of cofactors and vitamins

Modules complete in this genome:
- C1-unit interconversion, prokaryotes (M00140)
- Glycine cleavage system (M00621)
